Organism: Populus trichocarpa
Source: MapMan bin assignment (PLAZA 5.0)

Genes assigned to this bin (4):
- LOC7455687 (60S ribosomal protein L32-1)
- LOC18095281 (60S ribosomal protein L32-1)
- LOC7483593 (60S ribosomal protein L32-1)
- LOC7459505 (60S ribosomal protein L32-1)

MapMan bin: Protein biosynthesis > ribosome biogenesis > large ribosomal subunit (LSU) > LSU proteome > component RPL32
Identifier: 17.1.2.1.33
Parent bin: Protein biosynthesis > ribosome biogenesis > large ribosomal subunit (LSU) > LSU proteome
